# Cytoskeleton organisation > actin and tubulin folding > Prefoldin co-chaperone complex > component PFD3

Organism: Setaria italica
Source: MapMan bin assignment (PLAZA 5.0)

Genes assigned to this bin (1):
- Seita.3G334500

Identifier: 20.3.2.3
Parent bin: Cytoskeleton organisation > actin and tubulin folding > Prefoldin co-chaperone complex
